# Lysine degradation - Methylobacterium brachiatum
KEGG pathway mbrc00310
Organism: Methylobacterium brachiatum (Prokaryotes > Bacteria > Alphaproteobacteria > Methylobacterium)
Genes are placed on KEGG's reference pathway by orthology. The organism may not use every step.
Only part of this genome's gene assignments is listed here.
Class: Metabolism > Amino acid metabolism

[Reactions]
[Dihydrolipoyllysine-residue succinyltransferase] S-glutaryldihydrolipoyllysine => Glutaryl-CoA. Glutaryl-CoA + Enzyme N6-(dihydrolipoyl)lysine <=> CoA + [Dihydrolipoyllysine-residue succinyltransferase] S-glutaryldihydrolipoyllysine (R02571, EC 2.3.1.61). Catalysed by 2-oxoglutarate dehydrogenase E2 component (dihydrolipoamide succinyltransferase): odhB (EBB05_02325).
